A KEGG organism pathway
Organism: Trichoplusia ni (cabbage looper) (Eukaryotes > Animals > Insects > Lepidoptera)
Derived from the reference map by orthology, which does not show that the pathway is active here.

Genes:
  Irbp (113494785): X-ray repair cross-complementing protein 6-like [K10884]
  113492316: X-ray repair cross-complementing protein 5-like [K10885]
  113508035: X-ray repair cross-complementing protein 5-like [K10885]
  113508041: X-ray repair cross-complementing protein 5-like [K10885]
  113508951: protein artemis-like [K10887; EC 3.1.-.-]
  113502020: DNA ligase 4-like isoform X1 [K10777; EC 6.5.1.1]
  113498456: uncharacterized protein LOC113498456 [K10886]
  113500908: uncharacterized protein LOC113500908 [K10980]
  rad50 (113498435): DNA repair protein RAD50 [K10866; EC 3.6.-.-]
  mre11 (113508569): double-strand break repair protein MRE11 [K10865]
  Fen1 (113494318): flap endonuclease 1 [K04799; EC 3.1.-.-]

The pathway described above: Non-homologous end-joining - Trichoplusia ni (cabbage looper)
KEGG pathway tnl03450
Class: Genetic Information Processing > Replication and repair

Nonhomologous end joining (NHEJ) eliminates DNA double-strand breaks (DSBs) by direct ligation. NHEJ involves binding of the KU heterodimer to double-stranded DNA ends, recruitment of DNA-PKcs (MRX complex in yeast), processing of ends, and recruitment of the DNA ligase IV (LIG4)-XRCC4 complex, which brings about ligation. A recent study shows that bacteria accomplish NHEJ using just two proteins (Ku and DNA ligase), whereas eukaryotes require many factors. NHEJ repairs DSBs at all stages of the cell cycle, bringing about the ligation of two DNA DSBs without the need for sequence homology, and so is error-prone.
